# beta-Alanine metabolism - Burkholderia multivorans ATCC 17616 (Tohoku)
KEGG pathway bmj00410
Organism: Burkholderia multivorans ATCC 17616 (Tohoku) (Prokaryotes > Bacteria > Betaproteobacteria > Burkholderia)
Projected from a reference pathway through KEGG orthologs, so not all of it need apply to this organism.
Class: Metabolism > Metabolism of other amino acids

## Pyrimidine degradation, uracil => beta-alanine, thymine => 3-aminoisobutanoate (module M00046, complete in this genome)
1) Uracil <=> 5,6-Dihydrouracil. 5,6-Dihydrouracil + NAD+ <=> Uracil + NADH + H+ (R00977, EC 1.3.1.1). Catalysed by dihydropyrimidine dehydrogenase (NAD+) subunit PreT: gltD (BMULJ_06148); dihydropyrimidine dehydrogenase (NAD+) subunit PreA: pyrD (BMULJ_06147).
2) 5,6-Dihydrouracil <=> 3-Ureidopropionate. 5,6-Dihydrouracil + H2O <=> 3-Ureidopropionate (R02269, EC 3.5.2.2). Catalysed by dihydropyrimidinase: dpyS (BMULJ_06145).
3) 3-Ureidopropionate <=> beta-Alanine. 3-Ureidopropionate + H2O <=> beta-Alanine + CO2 + Ammonia (R00905, EC 3.5.1.6). Catalysed by beta-ureidopropionase / N-carbamoyl-L-amino-acid hydrolase: BMULJ_01181, BMULJ_06149, allC (BMULJ_03284), BMULJ_04020, BMULJ_04538.
4) New starting compound: Thymine => (R)-5,6-Dihydrothymine. (R)-5,6-Dihydrothymine + NAD+ <=> Thymine + NADH + H+ (R11026, EC 1.3.1.1). Catalysed by dihydropyrimidine dehydrogenase (NAD+) subunit PreT: gltD; dihydropyrimidine dehydrogenase (NAD+) subunit PreA: pyrD.
5) (R)-5,6-Dihydrothymine => (R)-3-Ureidoisobutyrate. (R)-5,6-Dihydrothymine + H2O <=> (R)-3-Ureidoisobutyrate (R03055, EC 3.5.2.2). Catalysed by dihydropyrimidinase: dpyS.
6) (R)-3-Ureidoisobutyrate => (R)-3-Amino-2-methylpropanoate. (R)-3-Ureidoisobutyrate + H2O <=> (R)-3-Amino-2-methylpropanoate + CO2 + Ammonia (R04666, EC 3.5.1.6). Catalysed by beta-ureidopropionase / N-carbamoyl-L-amino-acid hydrolase: BMULJ_01181, BMULJ_06149, allC, BMULJ_04020, BMULJ_04538.

## Further reactions
* Propenoyl-CoA <=> 3-Hydroxypropionyl-CoA. 3-Hydroxypropionyl-CoA <=> Propenoyl-CoA + H2O (R03045, EC 4.2.1.17). Catalysed by enoyl-CoA hydratase: paaG (BMULJ_00383).
* 3-Oxopropanoate => Acetyl-CoA. 3-Oxopropanoate + CoA + NAD+ <=> Acetyl-CoA + CO2 + NADH + H+ (R00705, EC 1.2.1.18, 1.2.1.27). Catalysed by malonate-semialdehyde dehydrogenase (acetylating) / methylmalonate-semialdehyde dehydrogenase: mmsA (BMULJ_01358), mmsA (BMULJ_03968), mmsA (BMULJ_04213), mmsA (BMULJ_04859).
* 3-Oxopropanoate => Acetyl-CoA. 3-Oxopropanoate + CoA + NADP+ <=> Acetyl-CoA + CO2 + NADPH + H+ (R00706, EC 1.2.1.18). Catalysed by malonate-semialdehyde dehydrogenase (acetylating) / methylmalonate-semialdehyde dehydrogenase: mmsA.
* 3-Oxopropanoate <=> beta-Alanine. L-Alanine + 3-Oxopropanoate <=> Pyruvate + beta-Alanine (R00907, EC 2.6.1.18). Catalysed by beta-alanine--pyruvate transaminase: aptA (BMULJ_00755), aptA (BMULJ_04212).
* beta-Alanine <=> 3-Oxopropanoate. beta-Alanine + 2-Oxoglutarate <=> 3-Oxopropanoate + L-Glutamate (R00908, EC 2.6.1.19). Catalysed by 4-aminobutyrate aminotransferase: gabT (BMULJ_05162).
* beta-Alanine => Pantothenate. ATP + (R)-Pantoate + beta-Alanine <=> AMP + Diphosphate + Pantothenate (R02473, EC 6.3.2.1). Catalysed by pantoate--beta-alanine ligase: panC (BMULJ_02406).
* L-Aspartate => beta-Alanine. L-Aspartate <=> beta-Alanine + CO2 (R00489, EC 4.1.1.11). Catalysed by aspartate 1-decarboxylase: panD (BMULJ_02407).
* 3-Aminopropanal => beta-Alanine. 3-Aminopropanal + NAD+ + H2O <=> beta-Alanine + NADH + H+ (R00904, EC 1.2.1.3). Catalysed by aldehyde dehydrogenase (NAD+): BMULJ_02384, BMULJ_05513, BMULJ_01737, betB (BMULJ_03530), BMULJ_05456.
* 4-Aminobutyraldehyde => 4-Aminobutanoate. 4-Aminobutyraldehyde + NAD+ + H2O <=> 4-Aminobutanoate + NADH + H+ (R02549, EC 1.2.1.3). Catalysed by aldehyde dehydrogenase (NAD+): BMULJ_02384, BMULJ_05513, BMULJ_01737, betB, BMULJ_05456.

## Modules complete in this genome
* Pyrimidine degradation, uracil => beta-alanine, thymine => 3-aminoisobutanoate (M00046)
